Organism: Pyramidobacter porci. Proteins placed by automatic annotation (unreviewed entries).

Sub-pathway: (R)-pantoate from 3-methyl-2-oxobutanoate
Step 1 of 2: 3-methyl-2-oxobutanoate hydroxymethyltransferase (EC 2.1.2.11). Genes: panB (FYJ74_05055, A0A6L5YB21)
  (6R)-5,10-methylene-5,6,7,8-tetrahydrofolate + 3-methyl-2-oxobutanoate + H2O = 2-dehydropantoate + (6S)-5,6,7,8-tetrahydrofolate [RHEA:11824]
Step 2 of 2: 2-dehydropantoate 2-reductase (EC 1.1.1.169). Genes: FYJ74_05050 (A0A6L5YAU6), FYJ74_05950 (A0A6L5YB92)
  (R)-pantoate + NADP(+) = 2-dehydropantoate + NADPH + H(+) [RHEA:16233]

Pathway: (R)-pantothenate biosynthesis (cofactor biosynthesis) in Pyramidobacter porci.
